Protein biosynthesis > organelle machinery > plastidial ribosome > large ribosomal subunit proteome > component psRPL11
Oryza brachyantha, MapMan bin assignment (PLAZA 5.0)

Identifier: 17.7.2.1.9
Parent bin: Protein biosynthesis > organelle machinery > plastidial ribosome > large ribosomal subunit proteome

Genes assigned to this bin (1):
- LOC102720123 (50S ribosomal protein L11)
